AGORA2 Acidaminococcus intestini RyC MR95: Transport, extracellular
Organism: Acidaminococcus intestini RyC MR95
3 reactions.

1. cholesterol diffusion extracellular to periplasm (CHSTEROLtex)
   cholesterol [extracellular space] <-> cholesterol [periplasm]

2. Orotate diffusion extracellular to periplasm (OROTtex)
   Orotate [extracellular space] <-> Orotate [periplasm]

3. Pyridoxal 5-phosphate diffusion extracellular to periplasm (PYDX5Ptex)
   Pyridoxal 5-phosphate [extracellular space] <-> Pyridoxal 5-phosphate [periplasm]